Hydrogen sulfide biosynthesis in Peteryoungia ipomoeae

Class: Sulfur metabolism. Proteins placed by automatic annotation (unreviewed entries).

Sub-pathway: sulfite from sulfate
Step 1 of 3: sulfate adenylyltransferase (EC 2.7.7.4). Genes: cysD (FAA97_10490, A0A4S8NZ66)
  sulfate + ATP + H(+) = adenosine 5'-phosphosulfate + diphosphate [RHEA:18133]
